Chorismate biosynthesis in Candidatus Sulfurimonas marisnigri

Class: Metabolic intermediate biosynthesis. Proteins placed by automatic annotation (unreviewed entries).

Sub-pathway: chorismate from D-erythrose 4-phosphate and phosphoenolpyruvate
Step 2 of 7: 3-dehydroquinate synthase (EC 4.2.3.4). Genes: aroB (HUE87_06075, A0A7S7M2Z0)
  7-phospho-2-dehydro-3-deoxy-D-arabino-heptonate = 3-dehydroquinate + phosphate [RHEA:21968]
Step 3 of 7: 3-dehydroquinate dehydratase (EC 4.2.1.10). Genes: aroQ (HUE87_04160, A0A7S7RRD6)
  3-dehydroquinate = 3-dehydroshikimate + H2O [RHEA:21096]
Step 4 of 7: shikimate dehydrogenase (NADP(+)) (EC 1.1.1.25). Genes: aroE (HUE87_08165, A0A7S7LYZ1)
  shikimate + NADP(+) = 3-dehydroshikimate + NADPH + H(+) [RHEA:17737]
Step 5 of 7: shikimate kinase (EC 2.7.1.71). Genes: aroK (HUE87_02315, A0A7S7M2D1)
  shikimate + ATP = 3-phosphoshikimate + ADP + H(+) [RHEA:13121]
Step 6 of 7: 3-phosphoshikimate 1-carboxyvinyltransferase (EC 2.5.1.19). Genes: aroA (HUE87_05035, A0A7S7M1V0)
  3-phosphoshikimate + phosphoenolpyruvate = 5-O-(1-carboxyvinyl)-3-phosphoshikimate + phosphate [RHEA:21256]
Step 7 of 7: chorismate synthase (EC 4.2.3.5). Genes: aroC (HUE87_12155, A0A7S7RQE3)
  5-O-(1-carboxyvinyl)-3-phosphoshikimate = chorismate + phosphate [RHEA:21020]
